NAD biosynthesis in Frederiksenia canicola HPA 21

Genome GCF_011455495.1 (Gammaproteobacteria); 3 of 9 orthologous groups present.

- PncB, Nicotinate phosphoribosyltransferase (COG1488; EC 6.3.4.21): A4G17_RS09320 (WP_123955862.1, 463 aa)
- NadR, Nicotinamide mononucleotide adenylyltransferase (COG1056; EC 2.7.7.1): A4G17_RS04070 (WP_123957458.1, 422 aa)
- NadR3, Ribosylnicotinamide kinase (COG3172; EC 2.7.1.22): A4G17_RS04070 (WP_123957458.1, 422 aa)
Not found in this genome: NadB (COG0029), NadA (COG0379), NadC (COG0157), NadD (COG1057), NadE (COG0171), PncC (COG1546)
